Organism: Diplodia corticola. Proteins placed by automatic annotation (unreviewed entries).

Sub-pathway: L-arginine from L-ornithine and carbamoyl phosphate
Step 3 of 3: argininosuccinate lyase (EC 4.3.2.1). Genes: BKCO1_5300079 (A0A1J9QRB1)
  2-(N(omega)-L-arginino)succinate = fumarate + L-arginine [RHEA:24020]

Sub-pathway: N(2)-acetyl-L-ornithine from L-glutamate
Step 1 of 4: amino-acid N-acetyltransferase (EC 2.3.1.1). Genes: BKCO1_7000166 (A0A1J9SAB2)
  L-glutamate + acetyl-CoA = N-acetyl-L-glutamate + CoA + H(+) [RHEA:24292]
Step 1 of 4: amino-acid N-acetyltransferase (EC 2.3.1.1); glutamate N-acetyltransferase (EC 2.3.1.35). Genes: BKCO1_300032 (A0A1J9REI6)
  L-glutamate + acetyl-CoA = N-acetyl-L-glutamate + CoA + H(+) [RHEA:24292]
  N(2)-acetyl-L-ornithine + L-glutamate = N-acetyl-L-glutamate + L-ornithine [RHEA:15349]
Step 2 of 4: acetylglutamate kinase (EC 2.7.2.8). Genes: BKCO1_1600017 (A0A1J9S527)
  N-acetyl-L-glutamate + ATP = N-acetyl-L-glutamyl 5-phosphate + ADP [RHEA:14629]

Not placed at a step:
Other members. Genes: BKCO1_1400048 (A0A1J9RTH6), BKCO1_600029 (A0A1J9RYA3)

Pathway: L-arginine biosynthesis (amino-acid biosynthesis) in Diplodia corticola.
